L-arginine biosynthesis in Solimonas terrae

Class: Amino-acid biosynthesis. Proteins placed by automatic annotation (unreviewed entries).

Sub-pathway: N(2)-acetyl-L-ornithine from L-glutamate
Step 1 of 4: amino-acid N-acetyltransferase (EC 2.3.1.1). Genes: argA (G7Y85_07490, A0A6M2BQV9)
  L-glutamate + acetyl-CoA = N-acetyl-L-glutamate + CoA + H(+) [RHEA:24292]
Step 1 of 4: amino-acid N-acetyltransferase (EC 2.3.1.1); glutamate N-acetyltransferase (EC 2.3.1.35). Genes: argJ (G7Y85_13505, A0A6M2BTS9)
  L-glutamate + acetyl-CoA = N-acetyl-L-glutamate + CoA + H(+) [RHEA:24292]
  N(2)-acetyl-L-ornithine + L-glutamate = N-acetyl-L-glutamate + L-ornithine [RHEA:15349]
Step 2 of 4: acetylglutamate kinase (EC 2.7.2.8). Genes: argB (G7Y85_17960, A0A6M2BVJ2)
  N-acetyl-L-glutamate + ATP = N-acetyl-L-glutamyl 5-phosphate + ADP [RHEA:14629]
Step 3 of 4: N-acetyl-gamma-glutamyl-phosphate reductase (EC 1.2.1.38). Genes: argC (G7Y85_12105, A0A6M2BU97)
  N-acetyl-L-glutamate 5-semialdehyde + phosphate + NADP(+) = N-acetyl-L-glutamyl 5-phosphate + NADPH + H(+) [RHEA:21588]
Step 4 of 4: acetylornithine transaminase (EC 2.6.1.11). Genes: astC (G7Y85_11860, A0A6M2BU46)
  N(2)-acetyl-L-ornithine + 2-oxoglutarate = N-acetyl-L-glutamate 5-semialdehyde + L-glutamate [RHEA:18049]

Sub-pathway: carbamoyl phosphate from bicarbonate
Step 1 of 1: carbamoyl-phosphate synthase (glutamine-hydrolyzing) (EC 6.3.5.5). Genes: carA (G7Y85_15265, A0A6M2BVH6)
  hydrogencarbonate + L-glutamine + 2 ATP + H2O = carbamoyl phosphate + L-glutamate + 2 ADP + phosphate + 2 H(+) [RHEA:18633]
  L-glutamine + H2O = L-glutamate + NH4(+) [RHEA:15889]
Step 1 of 1: carbamoyl-phosphate synthase (glutamine-hydrolyzing) (EC 6.3.5.5); carbamoyl-phosphate synthase (ammonia) (EC 6.3.4.16). Genes: carB (G7Y85_15275, A0A6M2BV62)
  hydrogencarbonate + L-glutamine + 2 ATP + H2O = carbamoyl phosphate + L-glutamate + 2 ADP + phosphate + 2 H(+) [RHEA:18633]
  hydrogencarbonate + NH4(+) + 2 ATP = carbamoyl phosphate + 2 ADP + phosphate + 2 H(+) [RHEA:18029]

Sub-pathway: L-arginine from L-ornithine and carbamoyl phosphate
Step 2 of 3: argininosuccinate synthase (EC 6.3.4.5). Genes: argG (G7Y85_13700, A0A6M2BT42)
  L-citrulline + L-aspartate + ATP = 2-(N(omega)-L-arginino)succinate + AMP + diphosphate + H(+) [RHEA:10932]
Step 3 of 3: argininosuccinate lyase (EC 4.3.2.1). Genes: argH (G7Y85_09120, A0A6M2BQN3)
  2-(N(omega)-L-arginino)succinate = fumarate + L-arginine [RHEA:24020]
